Carbohydrates and related molecules in Leucobacter musarum subsp musarum CBX152
Subsystem of EMBL GEMs Leucobacter musarum subsp musarum CBX152, a genome-scale metabolic model of Leucobacter musarum subsp musarum CBX152. It holds 10 reactions and 4 genes.
The model file names no subsystems; reactions are grouped by the subsystem or pathway that their identifiers have in BiGG, VMH, KEGG or MetaCyc, so a group may be only a fragment of its pathway.

- H2O + NAD+ + Propanal => 2 H+ + NADH + Propionate (n-C3:0) in the cytosol. Aldehyde dehydrogenase  propanal  NAD, encoded by WP_053352002.1.
- H2O + NAD+ + Aminoacetaldehyde => Glycine + H+ + NADH in the cytosol. Aldehyde dehydrogenase  aminoacetaldehyde  NAD, encoded by WP_053352002.1.
- H2O + NAD+ + Hexanal => 2 H+ + Hexanoate (n-C6:0) + NADH in the cytosol. Aldehyde dehydrogenase  hexanal  NAD (EC 1.2.1.3, 1.2.1.36, 1.2.1.48), encoded by WP_053352002.1.
- L-Arabinose + H+ + NADPH <=> NADP+ + L Arabinitol in the cytosol. Arabinose reductase (EC 1.1.1.2, 1.1.1.21), encoded by WP_053353642.1.
- H2O + Formamide => Formate + Ammonium in the cytosol. FORAMD (EC 3.5.1.49), no gene assigned.
- 2 Glyoxylate + H+ => CO2 + 2 Hydroxy 3 oxopropanoate in the cytosol. Glyoxalate carboligase (EC 4.1.1.47), no gene assigned.
- (R)-Glycerate + NAD+ <=> H+ + NADH + 2 Hydroxy 3 oxopropanoate in the cytosol. 2 hydroxy 3 oxopropionate reductase  NAD (EC 1.1.1, 1.1.1.60), encoded by WP_053352442.1.
- 2-Methylcitrate <=> Methylisocitrate in the cytosol. Methyl cis aconitase, encoded by WP_053353784.1.
- Beta D glucose 6 phosphate <=> Beta D Glucose 1 phosphate in the cytosol. B phosphoglucomutase (EC 5.4.2.6), no gene assigned.
- FADH2 [cytosol] + 2 H+ [extracellular space] + Menaquinone 7 [cytosol] => FAD [cytosol] + 2 H+ [cytosol] + Menaquinol 7 [cytosol]. Succinate dehydrogenase, no gene assigned.